Organism: Sulfurivirga caldicuralii. Proteins placed by automatic annotation (unreviewed entries).

Sub-pathway: UDP from UMP (UMPK route)
Step 1 of 1: UMP kinase (EC 2.7.4.22). Genes: pyrH (SAMN05443662_0516, A0A1N6E083)
  UMP + ATP = UDP + ADP [RHEA:24400]

Sub-pathway: CTP from UDP
Step 2 of 2: CTP synthase (glutamine hydrolyzing) (EC 6.3.4.2). Genes: pyrG (SAMN05443662_0969, A0A1N6F8R1)
  UTP + L-glutamine + ATP + H2O = CTP + L-glutamate + ADP + phosphate + 2 H(+) [RHEA:26426]
  UTP + NH4(+) + ATP = CTP + ADP + phosphate + 2 H(+) [RHEA:16597]
  L-glutamine + H2O = L-glutamate + NH4(+) [RHEA:15889]

Pathway: CTP biosynthesis via de novo pathway (pyrimidine metabolism) in Sulfurivirga caldicuralii.
